Organism: Rattus norvegicus (translated from human by orthology)
Evidence: text mining, prediction, high-throughput screens or automatic expansion of pathway diagrams; not curated as such by hand

Text-mined or predicted regulation:
- A6HE26 induces transcription of [this gene product] [ExTRI; PMID 15087465]
- Klf2 (Krueppel-like factor 2) induces transcription of [this gene product] [ExTRI; PMID 15561714]
- Pax3 induces transcription of [this gene product] [ExTRI; PMID 10722744]
- Transcription factors without a cited paper, each regulates transcription of [this gene product]: Zfp263 [PAZAR, DoRothEA confidence D]

Target: Itgad
Identifier: F1M8G4